A KEGG organism pathway
Organism: Pipistrellus kuhlii (Kuhl's pipistrelle) (Eukaryotes > Animals > Mammals > Chiroptera)
Derived from the reference map by orthology, which does not show that the pathway is active here.

Interactions and regulation (reference wiring, genes placed by orthology)
  Cholic acid/Chenodeoxycholate/Taurocholate binds NR1H4.
  NR1H4 binds RXRA.
  NR1H4 induces expression of NR0B2, ABCB11 and ABCC2.
  NR0B2 represses expression of 118718287 [CYP7A1], SLCO1A2/118730827 [SLCO1B] and SLC10A1.
  NR1H4 induces expression of ABCB4 and the complex of SLC51A + SLC51B.
  SCT activates SCTR.
  SCTR activates 118708733 [GNAS]/118708738 [GNAS].
  118708733 [GNAS]/118708738 [GNAS] activates ADCY1 group (ADCY1, ADCY2, ADCY3, ADCY4, ADCY5, ADCY6, ADCY7, ADCY8, ADCY9).
  ADCY1 group activates 3',5'-Cyclic AMP.
  3',5'-Cyclic AMP activates PRKACB/PRKACA.
  PRKACB/PRKACA activates CFTR.

Genes
  EPHX1 (118727632): epoxide hydrolase 1 [K01253; EC 3.3.2.9]
  SLCO1A2 (118730829): solute carrier organic anion transporter family member 1A2 isoform X1 [K03460]
  118730827: solute carrier organic anion transporter family member 1B3-like [K05043]
  SLC10A1 (118716143): sodium/bile acid cotransporter [K14341]
  SLC22A7 (118706140): solute carrier family 22 member 7 [K08204]
  SLC22A8 (118707285): solute carrier family 22 member 8 [K08205]
  HMGCR (118703505): 3-hydroxy-3-methylglutaryl-Coenzyme A reductase isoform X1 [K00021; EC 1.1.1.34]
  SCARB1 (118710479): scavenger receptor class B member 1 [K13885]
  LDLR (118731453): low-density lipoprotein receptor [K12473]
  NCEH1 (118722394): neutral cholesterol ester hydrolase 1 [K14349; EC 3.1.1.-]
  118718287: cytochrome P450 7A1 [K00489; EC 1.14.14.23]
  NR1H4 (118730088): bile acid receptor isoform X1 [K08537]
  RXRA (118707032): retinoic acid receptor RXR-alpha [K08524]
  NR0B2 (118724299): nuclear receptor subfamily 0 group B member 2 [K08563]
  118705701: UDP-glucuronosyltransferase 2A1-like isoform X1 [K00699; EC 2.4.1.17]
  118705721: UDP-glucuronosyltransferase 2A3-like [K00699; EC 2.4.1.17]
  118705732: UDP-glucuronosyltransferase 2B31-like isoform X1 [K00699; EC 2.4.1.17]
  118705753: UDP-glucuronosyltransferase 2B31-like [K00699; EC 2.4.1.17]
  UGT1A1 (118709113): UDP-glucuronosyltransferase 1A1 [K00699; EC 2.4.1.17]
  118709114: UDP-glucuronosyltransferase 1A3-like isoform X1 [K00699; EC 2.4.1.17]
  118709115: UDP-glucuronosyltransferase 1-6-like [K00699; EC 2.4.1.17]
  118709116: UDP-glucuronosyltransferase 1A7-like [K00699; EC 2.4.1.17]
  SULT2A1 (118715986): bile salt sulfotransferase [K11822; EC 2.8.2.14]
  118716937: bile salt sulfotransferase-like [K11822; EC 2.8.2.14]
  SLC27A5 (118712387): bile acyl-CoA synthetase isoform X1 [K08748; EC 6.2.1.7]
  118716241: acyl-coenzyme A amino acid N-acyltransferase 2-like [K00659; EC 2.3.1.65, 3.1.2.27, 3.1.2.2]
  118716242: acyl-coenzyme A amino acid N-acyltransferase 2-like [K00659; EC 2.3.1.65, 3.1.2.27, 3.1.2.2]
  AQP9 (118720585): aquaporin-9 isoform X1 [K09877]
  118716167: aquaporin-9-like [K09877]
  AQP8 (118731542): aquaporin-8 isoform X1 [K09869]
  ABCG5 (118717294): ATP-binding cassette sub-family G member 5 isoform X1 [K05683]
  ABCG8 (118717293): ATP-binding cassette sub-family G member 8 isoform X1 [K05684]
  ABCB11 (118709428): bile salt export pump isoform X1 [K05664]
  ABCC2 (118719381): canalicular multispecific organic anion transporter 1 isoform X1 [K05666]
  ABCG2 (118728306): broad substrate specificity ATP-binding cassette transporter ABCG2 [K05681]
  CA2 (118718501): carbonic anhydrase 2 [K18245; EC 4.2.1.1]
  SLC4A2 (118704762): anion exchange protein 2 isoform X1 [K13855]
  ABCB1 (118714339): ATP-dependent translocase ABCB1 isoform X1 [K05658; EC 7.6.2.2]
  ABCB4 (118714338): phosphatidylcholine translocator ABCB4 isoform X1 [K05659; EC 7.6.2.2]
  SLC9A1 (118724295): sodium/hydrogen exchanger 1 [K05742]
  SLC4A5 (118717555): electrogenic sodium bicarbonate cotransporter 4 [K13857]
  ABCC3 (118726402): canalicular multispecific organic anion transporter 2 isoform X1 [K05667]
  ABCC4 (118729051): multidrug resistance-associated protein 4 isoform X1 [K05673]
  SLC51A (118722498): organic solute transporter subunit alpha [K14360]
  SLC51B (118709496): organic solute transporter subunit beta [K14361]
  KCNN2 (118703293): small conductance calcium-activated potassium channel protein 2 isoform X1 [K04943]
  ATP1A2 (118721573): sodium/potassium-transporting ATPase subunit alpha-2 [K01539; EC 7.2.2.13]
  118721574: sodium/potassium-transporting ATPase subunit alpha-4 [K01539; EC 7.2.2.13]
  ATP1A3 (118702301): sodium/potassium-transporting ATPase subunit alpha-3 isoform X1 [K01539; EC 7.2.2.13]
  ATP1A1 (118727140): sodium/potassium-transporting ATPase subunit alpha-1 isoform X1 [K01539; EC 7.2.2.13]
  118729081: LOW QUALITY PROTEIN: sodium/potassium-transporting ATPase subunit beta-3-like [K01540]
  ATP1B1 (118721767): sodium/potassium-transporting ATPase subunit beta-1 [K01540]
  ATP1B4 (118722160): protein ATP1B4 isoform X1 [K01540]
  ATP1B3 (118715268): sodium/potassium-transporting ATPase subunit beta-3 isoform X1 [K01540]
  ATP1B2 (118726804): sodium/potassium-transporting ATPase subunit beta-2 [K01540]
  FXYD2 (118713296): sodium/potassium-transporting ATPase subunit gamma isoform X1 [K01538]
  SCT (118717959): secretin [K05263]
  SCTR (118709535): secretin receptor [K04588]
  118708733: guanine nucleotide-binding protein G(s) subunit alpha [K04632]
  118708738: guanine nucleotide-binding protein G(s) subunit alpha [K04632]
  ADCY1 (118720332): adenylate cyclase type 1 [K08041; EC 4.6.1.1]
  ADCY2 (118703044): adenylate cyclase type 2 isoform X1 [K08042; EC 4.6.1.1]
  ADCY3 (118717241): adenylate cyclase type 3 isoform X1 [K08043; EC 4.6.1.1]
  ADCY4 (118725960): adenylate cyclase type 4 isoform X1 [K08044; EC 4.6.1.1]
  ADCY5 (118722731): adenylate cyclase type 5 [K08045; EC 4.6.1.1]
  ADCY6 (118730217): adenylate cyclase type 6 [K08046; EC 4.6.1.1]
  ADCY7 (118720641): adenylate cyclase type 7 [K08047; EC 4.6.1.1]
  ADCY8 (118718663): adenylate cyclase type 8 isoform X1 [K08048; EC 4.6.1.1]
  ADCY9 (118703343): adenylate cyclase type 9 [K08049; EC 4.6.1.1]
  PRKACB (118722881): cAMP-dependent protein kinase catalytic subunit beta isoform X1 [K04345; EC 2.7.11.11]
  PRKACA (118731187): cAMP-dependent protein kinase catalytic subunit alpha isoform X1 [K04345; EC 2.7.11.11]
  CFTR (118711824): cystic fibrosis transmembrane conductance regulator isoform X1 [K05031; EC 5.6.1.6]
  SLC4A4 (118705485): electrogenic sodium bicarbonate cotransporter 1 isoform X1 [K13575]
  AQP4 (118708246): aquaporin-4 [K09866]
  AQP1 (118727820): aquaporin-1 [K09864]
  SLC10A2 (118729963): ileal sodium/bile acid cotransporter [K14342]
  SLC5A1 (118725244): sodium/glucose cotransporter 1 isoform X1 [K14158]
  SLC9A3 (118703010): sodium/hydrogen exchanger 3 isoform X1 [K12040]
  SLC2A1 (118723256): solute carrier family 2, facilitated glucose transporter member 1 isoform X1 [K07299]

Compounds on the reference map, across all species
H2O; CO2; Acetyl-CoA; 2-Oxoglutarate; D-Glucose; Glutathione; H+; Choline; Cholesterol; Potassium cation; HCO3-; Spermidine; L-Carnitine; Urate; Bilirubin; Folate; 3',5'-Cyclic AMP; Prostaglandin E2; Prostaglandin F2alpha; Cholic acid; Cl-; Cortisol; Spermine; Serotonin; Salicylate; Phospholipid; 3',5'-Cyclic GMP; Sodium cation; Carbonic acid; Aspirin; Ouabain; Etoposide; Thyroxine; Pravastatin; Glycocholate; Methotrexate; Acetylcholine; Leukotriene B4; Leukotriene C4; 6-Mercaptopurine; Triiodothyronine; Chenodeoxycholate; Cholesterol ester; Estrone 3-sulfate; 1-Methylnicotinamide; beta-D-Glucuronoside; Taurolithocholate sulfate; Dopamine; Lithocholic acid; Deoxycholic acid; Dehydroepiandrosterone sulfate; Taurocholate; Microcystin LR; Taurochenodeoxycholate; Glycochenodeoxycholate; Estradiol-17beta 3-glucuronide; Penicillin G; Thromboxane B2; Quinine; Tetracycline; Rifampicin; Acetaminophen; Aciclovir; Cefazolin; Ceftizoxime; Digoxin; Fexofenadine; Fluvastatin; Indinavir; Lamivudine; Metformin; Valacyclovir; Valproic acid; Vinblastine; Zalcitabine; Zidovudine; Ritonavir; Paclitaxel; Tetraethylammonium; 5-FU; Levofloxacin; Cerivastatin; Estradiol-17beta 3-sulfate; Phalloidin; Ochratoxin A; Topotecan; Docetaxel anhydrous; Glucuronosyletoposide; Adefovir; 1-Methyl-4-phenylpyridinium; Sulfobromophthalein; BQ 123; Cephaloridine; Saquinavir mesylate; Cholecystokinin-8; Morphine-6-glucuronide; Morphine-3-glucuronide

The pathway described above: Bile secretion - Pipistrellus kuhlii (Kuhl's pipistrelle)
KEGG pathway pkl04976
Class: Organismal Systems > Digestive system

Bile is a vital secretion, essential for digestion and absorption of fats and fat-soluble vitamins in the small intestine. Moreover, bile is an important route of elimination for excess cholesterol and many waste product, bilirubin, drugs and toxic compounds. Bile secretion depends on the function of membrane transport systems in hepatocytes and cholangiocytes and on the structural and functional integrity of the biliary tree. The hepatocytes generate the so-called primary bile in their canaliculi. Cholangiocytes modify the canalicular bile by secretory and reabsorptive processes as bile passes through the bile ducts. The main solutes in bile are bile acids, which stimulate bile secretion osmotically, as well as facilitate the intestinal absorption of dietary lipids by their detergent properties. Bile acids are also important signalling molecules. Through the activation of nuclear receptors, they regulate their own synthesis and transport rates.

Related pathways
  Primary bile acid biosynthesis; Endocytosis; Tight junction; Fat digestion and absorption
